L-methionine biosynthesis via de novo pathway in Aspergillus pseudotamarii

Class: Amino-acid biosynthesis. Proteins placed by automatic annotation (unreviewed entries).

Sub-pathway: L-homoserine from L-aspartate
Step 3 of 3: homoserine dehydrogenase (EC 1.1.1.3). Genes: BDV38DRAFT_293739 (A0A5N6SQ22)
  L-homoserine + NADP(+) = L-aspartate 4-semialdehyde + NADPH + H(+) [RHEA:15761]

Not placed at a step:
Other members. Genes: BDV38DRAFT_102102 (A0A5N6SQ70)
